7-cyano-7-deazaguanine biosynthesis in Sphingomonas ginsenosidivorax

Class: Purine metabolism. Proteins placed by automatic annotation (unreviewed entries).

Member: 6-carboxytetrahydropterin synthase (EC 4.1.2.50). Genes: FSB78_11280 (A0A5C6UJJ4)
  7,8-dihydroneopterin 3'-triphosphate + H2O = 6-carboxy-5,6,7,8-tetrahydropterin + triphosphate + acetaldehyde + 2 H(+) [RHEA:27966]
Member: 7-carboxy-7-deazaguanine synthase (EC 4.3.99.3). Genes: queE (FSB78_01705, A0A5C6UAR3), queE (FSB78_11260, A0A5C6UGZ5)
  6-carboxy-5,6,7,8-tetrahydropterin + H(+) = 7-carboxy-7-carbaguanine + NH4(+) [RHEA:27974]
Member: 7-cyano-7-deazaguanine synthase (EC 6.3.4.20). Genes: queC (FSB78_01700, A0A5C6UA56)
  7-carboxy-7-carbaguanine + NH4(+) + 2 ATP = 7-cyano-7-carbaguanine + 2 AMP + 2 diphosphate + 2 H(+) [RHEA:27982]
